Polypeptide chain elongation in Intrasporangium oryzae NRRL B-24470

Class: Protein biosynthesis. Proteins placed by automatic annotation (unreviewed entries).

Other members. Genes: efp (N865_00985, W9GCJ4)
